Monobactam biosynthesis - Dysosmobacter welbionis
KEGG pathway obj00261
Organism: Dysosmobacter welbionis (Prokaryotes > Bacteria > Clostridia > Dysosmobacter)
The steps and any description are KEGG's general ones. This genome's genes are matched to them by orthology.
Class: Metabolism > Biosynthesis of other secondary metabolites

[Reactions]
L-Aspartate => 4-Phospho-L-aspartate. ATP + L-Aspartate <=> ADP + 4-Phospho-L-aspartate (R00480, EC 2.7.2.4). Catalysed by aspartate kinase: EIO64_17125.
Pyruvate + L-Aspartate 4-semialdehyde => (2S,4S)-4-Hydroxy-2,3,4,5-tetrahydrodipicolinate. L-Aspartate 4-semialdehyde + Pyruvate <=> (2S,4S)-4-Hydroxy-2,3,4,5-tetrahydrodipicolinate + H2O (R10147, EC 4.3.3.7). Catalysed by 4-hydroxy-tetrahydrodipicolinate synthase: dapA (EIO64_14610), dapA (EIO64_18165).
(2S,4S)-4-Hydroxy-2,3,4,5-tetrahydrodipicolinate => 2,3,4,5-Tetrahydrodipicolinate. 2,3,4,5-Tetrahydrodipicolinate + NAD+ + H2O <=> (2S,4S)-4-Hydroxy-2,3,4,5-tetrahydrodipicolinate + NADH + H+ (R04198, EC 1.17.1.8). Catalysed by 4-hydroxy-tetrahydrodipicolinate reductase: dapB (EIO64_14615).
(2S,4S)-4-Hydroxy-2,3,4,5-tetrahydrodipicolinate => 2,3,4,5-Tetrahydrodipicolinate. 2,3,4,5-Tetrahydrodipicolinate + NADP+ + H2O <=> (2S,4S)-4-Hydroxy-2,3,4,5-tetrahydrodipicolinate + NADPH + H+ (R04199, EC 1.17.1.8). Catalysed by 4-hydroxy-tetrahydrodipicolinate reductase: dapB.

[Other genes on the map]
asd (EIO64_18155): aspartate-semialdehyde dehydrogenase [K00133; EC 1.2.1.11]
